Organism: Prunus persica
Source: PpersicaCyc enzyme list, placed on PMN pathways by enzyme name (computationally predicted pathway/genome database)

Reactions in order:
1. gibberellin A12 + 2-oxoglutarate + dioxygen => gibberellin A14 + succinate + CO2 (EC 1.14.11)
   no enzyme is linked to this step in the database
2. gibberellin A14 + dioxygen + 2-oxoglutarate => gibberellin A37 + CO2 + succinate (EC 1.14.11)
   enzyme: (gibberellin-14), 2-oxoglutarate:oxygen oxidoreductase, encoded by Prupe.8G114800
3. gibberellin A15 (open lactone form) + 2-oxoglutarate + dioxygen => gibberellin A37 + succinate + CO2 (EC 1.14.11)
   no enzyme is linked to this step in the database
4. gibberellin A37 + 2-oxoglutarate + dioxygen => gibberellin A36 + succinate + CO2 + H2O (EC 1.14.11)
   no enzyme is linked to this step in the database
   follows step 2
5. gibberellin A36 + dioxygen + 2-oxoglutarate + NADP+ => gibberellin A4 + succinate + 2 CO2 + NADPH (EC 1.14.11)
   enzyme: (gibberellin-36), 2-oxoglutarate:oxygen oxidoreductase, encoded by Prupe.8G114800

Genes (1): Prupe.8G114800

Pathway name: gibberellin biosynthesis II (early C-3 hydroxylation)

Identifier: PWY-5036
Pathway class: Gibberellin biosynthesis
Linked pathways: gibberellin A15 (open lactone form) -> gibberellin biosynthesis I (non C-3, non C-13 hydroxylation); gibberellin A12 -> GA12 biosynthesis
Evidence in the reference record: experimental
References: PMID 2236013

Summary (from the reference record of this pathway):
General information: At the time of this review, 136 fully characterized gibberellins (starting with GA1 [PMID 5638147]) have been identified in more than a hundred vascular plant species, seven bacteria and seven fungi [PMID 11986764]. Of these gibberellins only a few have biological activity. Many of the GAs identified early in the history of the discovery of these hormones are the ones which possess the highest biological activity. These include GA1, GA3, GA4, GA5, GA6 and GA7. GA1 is the most active GA for stem elongation in Zea mays and Pisum sativum, while GA4 is the most active GA in Cucurbitaceae and in Arabidopsis thaliana. GA3 (gibberellic acid), on the other hand, has been identified in more than 40 plants and is the major GA in the fungus Gibberella fujikuroi. GA3 is used commercially to promote seed germination, stem elongation and fruit growth. In Lolium, GA5 and GA6 have been shown to enhance flowering, whilst GA1 and GA4 enhanced stem elongation [PMID 12475622]. Gibberellins are diterpenes which, in higher plants, are synthesized in the plastids from glyceraldehyde-3-phosphate and pyruvate via the isopentenyl diphosphate (IPP). They all have either 19 or 20 carbon units grouped into either four or five ring systems (see C20 skeleton and C19 skeleton, respectively). The fifth ring is a lactone ring. GAs containing a tetracyclic ent-gibberellane structure (C20 skeleton) are called C20-GAs, whereas GAs containing a pentacyclic 20-nor-ent-gibberellane structure (C19 skeleton) are called C19-GAs. C20-GAs do not usually have biological activity but can be metabolized to active C19-GAs (note that not all C19-GAs are bioactive). Gibberellins are believed to be synthesized in young tissues of the shoot and also the developing seed. It is uncertain whether young root tissues also produce gibberellins. There is also some evidence that leaves may be the source of some biosynthesis. Active gibberellins show many physiological effects, each depending on the type of gibberellin present as well as the species of plant. Some of the physiological processes stimulated by gibberellins are: i) stimulation of stem elongation by stimulating cell division and elongation, ii) stimulation of bolting/flowering in response to long days, iii) interruption of seed dormancy in plants requiring stratification or light to induce germination, iv) stimulation of enzyme production (α-amylases) in germinating cereal grains for mobilization of seed reserves, v) induction of maleness in dioecious flowers (sex expression), vi) parthenocarpic (seedless) fruit development, and vii) delay of senescence in leaves and citrus fruits. Certain commercial chemicals which are used to stunt growth do so in part because they block the synthesis of gibberellins. Some of these chemicals are phosphon D, amo-1618, cycocel, ancymidol and paclobutrazol (more inhibitors of GA biosynthesis can be found in ). During active growth, the plant will maintain gibberellin homeostasis by metabolizing most gibberellins by rapid hydroxylation to inactive conjugates. Active gibberellin A3 is degraded much slower which helps to explain the symptoms observed in the disease bakanae caused by the rice pathogen Gibberella fujikuroi. This pathogen produces large amounts of GA3 which it secretes. Inactive conjugates might be stored or translocated via the phloem and xylem before their release (activation) at the proper time and in the proper tissue. This pathway: GA12, the first true gibberellin is synthesized in plastids (see GA12 biosynthesis). It is then further oxidized in the cytosol to a wide range of gibberellins. Depending on the sequence of hydroxylation at the 3β- and 13-positions, parallel pathways branch from GA12 to the C19-GAs, the number and prevalence of these branch pathways varying from species to species. The presence of the early C3-hydroxylation branch pathway, a pathway originating from GA12 and leading to the hydroxylated C19 GA4 via formation of GA14 has been demonstrated in particular in the developing seedlings and endosperm of the pumpkin Cucurbita maxima [PMID 6126862, 9286114]. It was also shown that GA15 could be the subject of C3-hydroxylation, thereby linking the C-3 hydroxylation pathway to the gibberellin biosynthesis I (non C-3, non C-13 hydroxylation). Enzymes: The reactions of this pathway are catalyzed by 2-oxoglutarate-dependent dioxygenases. The first enzyme, gibberellin 3β-hydroxylase catalyzes the hydroxylation of the C-3 carbon of GA12 or GA15. These enzymes generally have broad spectrum of substrates and do not therefore specifically catalyze the early C-3 hydroxylation but also the 3β-hydroxylation reactions of late C-3 hydroxylation pathways. (Note: one pumpkin enzyme encoded by G-9087, however, was shown to specifically catalyze the late C-3 hydroxylation of GA9 to GA4). Gibberellin 20-oxidase, catalyzes the removal of C-20, thereby forming the C19-skeleton in GA4. This enzyme performs the sequential oxidation of C-20 to the alcohol and aldehyde, followed by the removal of the C atom through formation of the 4, 10-lactone ring. The alcohol intermediates (GA15 and GA37) must be in their open lactone form (free alcohol) to be catalyzed by the enzyme. Those gibberellins are however extracted from plants in their closed δ-lactone form (gibberellin A15 (closed lactone form) and gibberellin A37 (closed lactone form)) which is no longer oxidized by GA20-oxidases. Although it is not certain whether this form occurs naturally in planta or is an artifact of the extraction procedure, it is interesting to note that spinach cell-free extracts contain an enzyme able to catalyze the conversion of the δ-lactone form to some free alcohol forms.
